Platelet calcium homeostasis

Organism: Dictyostelium discoideum
Source: Reactome R-DDI-418360

Inferred computationally, by protein orthology, from the curated human pathway; names of forms and residue numbers follow that pathway's proteins.

Parent pathway: Platelet homeostasis
Sub-pathways:
- Reduction of cytosolic Ca++ levels
- Elevation of cytosolic Ca2+ levels

References, PMID: 18308196, 19422456

Participating genes (sub-pathways included) (9): DDB_G0284605, DDB_G0289473, iplA, p2xA, p2xB, p2xC, p2xD, p2xE, patA